Protein modification > cysteine disulfide formation > chloroplast > protein disulfide isomerase (LQY1)
Daucus carota, MapMan bin assignment (PLAZA 5.0)

Identifier: 18.12.2.2
Parent bin: Protein modification > cysteine disulfide formation > chloroplast

Genes assigned to this bin (1):
- DCAR_017474
